Organism: Paenibacillus macerans. Proteins placed by automatic annotation (unreviewed entries).

Sub-pathway: (4-hydroxyphenyl)pyruvate from prephenate (NAD(+) route)
Step 1 of 1: prephenate dehydrogenase (EC 1.3.1.12). Genes: DJ90_3194 (A0A090ZH30)
  prephenate + NAD(+) = 3-(4-hydroxyphenyl)pyruvate + CO2 + NADH [RHEA:13869]

Pathway: L-tyrosine biosynthesis (amino-acid biosynthesis) in Paenibacillus macerans.
